Putrescine degradation in Aegotheles bennettii

Class: Amine and polyamine degradation. Proteins placed by automatic annotation (unreviewed entries).

Sub-pathway: N-acetylputrescine from putrescine
Step 1 of 1: diamine N-acetyltransferase (EC 2.3.1.57). Genes: Sat1 (AEGBEN_R03269, A0A7K6U4V7)
  an alkane-alpha,omega-diamine + acetyl-CoA = an N-acetylalkane-alpha,omega-diamine + CoA + H(+) [RHEA:11116]
  spermine + acetyl-CoA = N(1)-acetylspermine + CoA + H(+) [RHEA:33099]
  spermidine + acetyl-CoA = N(1)-acetylspermidine + CoA + H(+) [RHEA:28150]
